Organism: Marinobacter excellens LAMA 842. Proteins placed by automatic annotation (unreviewed entries).

Sub-pathway: 2-hydroxy-3-oxobutyl phosphate from D-ribulose 5-phosphate
Step 1 of 1: 3,4-dihydroxy-2-butanone-4-phosphate synthase (EC 4.1.99.12). Genes: ribB (J122_2323, A0A137SAC5)
  D-ribulose 5-phosphate = (2S)-2-hydroxy-3-oxobutyl phosphate + formate + H(+) [RHEA:18457]

Sub-pathway: 5-amino-6-(D-ribitylamino)uracil from GTP
Step 1 of 4: GTP cyclohydrolase II (EC 3.5.4.25). Genes: ribA (J122_3082, A0A137S670)
  GTP + 4 H2O = 2,5-diamino-6-hydroxy-4-(5-phosphoribosylamino)-pyrimidine + formate + 2 phosphate + 3 H(+) [RHEA:23704]
Step 2 of 4: diaminohydroxyphosphoribosylaminopyrimidine deaminase (EC 3.5.4.26); 5-amino-6-(5-phosphoribosylamino)uracil reductase (EC 1.1.1.193). Genes: J122_2324 (A0A137SAF6)
  2,5-diamino-6-hydroxy-4-(5-phosphoribosylamino)-pyrimidine + H2O + H(+) = 5-amino-6-(5-phospho-D-ribosylamino)uracil + NH4(+) [RHEA:21868]
  5-amino-6-(5-phospho-D-ribitylamino)uracil + NADP(+) = 5-amino-6-(5-phospho-D-ribosylamino)uracil + NADPH + H(+) [RHEA:17845]

Sub-pathway: riboflavin from 2-hydroxy-3-oxobutyl phosphate and 5-amino-6-(D-ribitylamino)uracil
Step 1 of 2: 6,7-dimethyl-8-ribityllumazine synthase (EC 2.5.1.78). Genes: ribH (J122_2322, A0A137SAD1)
  (2S)-2-hydroxy-3-oxobutyl phosphate + 5-amino-6-(D-ribitylamino)uracil = 6,7-dimethyl-8-(1-D-ribityl)lumazine + phosphate + 2 H2O + H(+) [RHEA:26152]

Pathway: riboflavin biosynthesis (cofactor biosynthesis) in Marinobacter excellens LAMA 842.
